A KEGG organism pathway
Organism: Cebus imitator (Panamanian white-faced capuchin) (Eukaryotes > Animals > Mammals > Primates)
Genes are placed on KEGG's reference pathway by orthology. The organism may not use every step.

Reactions:
* Riboflavin => FMN. ATP + Riboflavin <=> ADP + FMN (R00549, EC 2.7.1.26). Catalysed by riboflavin kinase: RFK (108314346).
* FMN => FAD. ATP + FMN <=> Diphosphate + FAD (R00161, EC 2.7.7.2). Catalysed by FAD synthetase: FLAD1 (108292464).
* FMN => Riboflavin. FMN + H2O <=> Riboflavin + Orthophosphate (R00548, EC 3.1.3.2). Catalysed by tartrate-resistant acid phosphatase type 5: ACP5 (108281975); low molecular weight phosphotyrosine protein phosphatase: 108284981, ACP1 (108292893), 108308229; lysosomal acid phosphatase: ACP2 (108304851).
* Riboflavin => Reduced riboflavin. Reduced riboflavin + NADP+ <=> Riboflavin + NADPH + H+ (R05707, EC 1.5.1.30). Catalysed by biliverdin reductase / flavin reductase: BLVRB (108285782).
* FAD => FMN. FAD + H2O <=> AMP + FMN (R00160, EC 3.6.1.9). Catalysed by ectonucleotide pyrophosphatase/phosphodiesterase family member 1/3: ENPP1 (108307796), ENPP3 (108307799).
* FAD => FADH2. FAD + NADPH + H+ <=> FADH2 + NADP+ (R09520, EC 1.5.1.30). Catalysed by biliverdin reductase / flavin reductase: BLVRB.

This pathway is Riboflavin metabolism - Cebus imitator (Panamanian white-faced capuchin).
KEGG pathway cimi00740
Class: Metabolism > Metabolism of cofactors and vitamins
